# Coenzyme metabolism > tetrapyrrole biosynthesis > protoporphyrin IX formation > coproporphyrinogen III oxidase activities

Organism: Physcomitrium patens
Source: MapMan bin assignment (MapMan store resource 542)

Coenzyme metabolism > tetrapyrrole biosynthesis > protoporphyrin IX formation > coproporphyrinogen III oxidase activities > oxygen-dependent coproporphyrinogen III oxidase (HemF) (3):
pp3c15_4200v3.1, pp3c21_600v3.1, pp3c22_5800v3.1

Coenzyme metabolism > tetrapyrrole biosynthesis > protoporphyrin IX formation > coproporphyrinogen III oxidase activities > oxygen-independent coproporphyrinogen III oxidase (HemN) (1):
- pp3c13_23570v3.1

Identifier: 7.12.4.2
Parent bin: Coenzyme metabolism > tetrapyrrole biosynthesis > protoporphyrin IX formation
Child terms with annotated genes: Coenzyme metabolism > tetrapyrrole biosynthesis > protoporphyrin IX formation > coproporphyrinogen III oxidase activities > oxygen-dependent coproporphyrinogen III oxidase (HemF) (3); Coenzyme metabolism > tetrapyrrole biosynthesis > protoporphyrin IX formation > coproporphyrinogen III oxidase activities > oxygen-independent coproporphyrinogen III oxidase (HemN) (1)
